# Cyanoamino acid metabolism - Bifidobacterium fermentum
KEGG pathway bfk00460
Organism: Bifidobacterium fermentum (Prokaryotes > Bacteria > Actinomycetota > Bifidobacterium)
Projected from a reference pathway through KEGG orthologs, so not all of it need apply to this organism.
Class: Metabolism > Metabolism of other amino acids

Reactions
* L-Asparagine => L-Aspartate. L-Asparagine + H2O <=> L-Aspartate + Ammonia (R00485, EC 3.5.1.1). Catalysed by L-asparaginase: QN062_06800.
* Dhurrin => (S)-4-Hydroxymandelonitrile. Dhurrin + H2O <=> (S)-4-Hydroxymandelonitrile + beta-D-Glucose (R10035, EC 3.2.1.21). Catalysed by beta-glucosidase: bglX (QN062_03505), QN062_06295, QN062_08550, QN062_08755; beta-glucosidase: QN062_00700, QN062_06290, QN062_08825.
* Glycine <=> L-Serine. 5,10-Methylenetetrahydrofolate + Glycine + H2O <=> Tetrahydrofolate + L-Serine (R00945, EC 2.1.2.1). Catalysed by glycine hydroxymethyltransferase: glyA (QN062_00565).
* Prunasin => Mandelonitrile. Prunasin + H2O <=> Mandelonitrile + D-Glucose (R02558, EC 3.2.1.21). Catalysed by beta-glucosidase: bglX, QN062_06295, QN062_08550, QN062_08755; beta-glucosidase: QN062_00700, QN062_06290, QN062_08825.
* Amygdalin => Prunasin. Prunasin + D-Glucose <=> Amygdalin + H2O (R02985, EC 3.2.1.21). Catalysed by beta-glucosidase: bglX, QN062_06295, QN062_08550, QN062_08755; beta-glucosidase: QN062_00700, QN062_06290, QN062_08825.
* Lotaustralin => (2R)-2-Hydroxy-2-methylbutanenitrile. Lotaustralin + H2O <=> (2R)-2-Hydroxy-2-methylbutanenitrile + beta-D-Glucose (R10039, EC 3.2.1.21). Catalysed by beta-glucosidase: bglX, QN062_06295, QN062_08550, QN062_08755; beta-glucosidase: QN062_00700, QN062_06290, QN062_08825.
* Linamarin => Acetone cyanohydrin. Linamarin + H2O <=> Acetone cyanohydrin + beta-D-Glucose (R10040, EC 3.2.1.21). Catalysed by beta-glucosidase: bglX, QN062_06295, QN062_08550, QN062_08755; beta-glucosidase: QN062_00700, QN062_06290, QN062_08825.
